Pathway: DNA replication - Dietzia cinnamea
KEGG pathway dcd03030
Organism: Dietzia cinnamea (Prokaryotes > Bacteria > Actinomycetota > Dietzia)
Derived from the reference map by orthology, which does not show that the pathway is active here.
Only part of this genome's gene assignments is listed here.
Class: Genetic Information Processing > Replication and repair

A complex network of interacting proteins and enzymes is required for DNA replication. Generally, DNA replication follows a multistep enzymatic pathway. At the DNA replication fork, a DNA helicase (DnaB or MCM complex) precedes the DNA synthetic machinery and unwinds the duplex parental DNA in cooperation with the SSB or RPA. On the leading strand, replication occurs continuously in a 5 to 3 direction, whereas on the lagging strand, DNA replication occurs discontinuously by synthesis and joining of short Okazaki fragments. In prokaryotes, the leading strand replication apparatus consists of a DNA polymerase (pol III core), a sliding clamp (beta), and a clamp loader (gamma delta complex). The DNA primase (DnaG) is needed to form RNA primers. Normally, during replication of the lagging-strand DNA template, an RNA primer is removed either by an RNase H or by the 5 to 3 exonuclease activity of DNA pol I, and the DNA ligase joins the Okazaki fragments. In eukaryotes, three DNA polymerases (alpha, delta, and epsilon) have been identified. DNA primase forms a permanent complex with DNA polymerase alpha. PCNA and RFC function as a clamp and a clamp loader. FEN 1 and RNase H1 remove the RNA from the Okazaki fragments and DNA ligase I joins the DNA.

## Genes
* ligA (VYL96_09360): DNA ligase (NAD+) [K01972; EC 6.5.1.2]
* dnaB (VYL96_16200): replicative DNA helicase [K02314; EC 5.6.2.3]
* dnaG (VYL96_05805): DNA primase [K02316; EC 2.7.7.101]
* polA (VYL96_06795): DNA polymerase I [K02335; EC 2.7.7.7]
* dnaE (VYL96_06405): DNA polymerase III subunit alpha [K02337; EC 2.7.7.7]
* dnaN (VYL96_00010): DNA polymerase III subunit beta [K02338; EC 2.7.7.7]
* VYL96_06155: DEDD exonuclease domain-containing protein [K02342; EC 2.7.7.7]
